Organism: Homo sapiens

Components:
PLA2G1B (Phospholipase A2, UniProt P04054)
NUDT6 (Nudix hydrolase 6, UniProt P53370)
UBR2 (E3 ubiquitin-protein ligase UBR2, UniProt Q8IWV8)

hu.MAP: huMAP3_12537.1
Evidence: machine learning method evidence used in automatic assertion (ECO:0008004)

Complex: Predicted complex NUDT6-PLA2G1B-UBR2
Complex Portal accession: CPX-14778